A KEGG organism pathway
Organism: Demequina sediminis (Prokaryotes > Bacteria > Actinomycetota > Demequina)
Derived from the reference map by orthology, which does not show that the pathway is active here.
Only part of this genome's gene assignments is listed here.

[Reactions]
  Anthraniloyl-CoA => 2-Methylquinolin-4-ol. Anthraniloyl-CoA + 2 Malonyl-CoA <=> 2-Methylquinolin-4-ol + 3 CO2 + 3 CoA (R12049, EC 2.3.1.-). Catalysed by acyl carrier protein: acpP (GCM25873_05160).

Name of this pathway: Biosynthesis of various antibiotics - Demequina sediminis
KEGG pathway dss00998
Class: Metabolism > Biosynthesis of other secondary metabolites
